Organism: Pedobacter cryophilus. Proteins placed by automatic annotation (unreviewed entries).

Sub-pathway: D-ribose 5-phosphate from D-ribulose 5-phosphate (non-oxidative stage)
Step 1 of 1: ribose-5-phosphate isomerase (EC 5.3.1.6). Genes: rpiA (FA046_10490, A0A4U1C408)
  aldehydo-D-ribose 5-phosphate = D-ribulose 5-phosphate [RHEA:14657]

Sub-pathway: D-glyceraldehyde 3-phosphate and beta-D-fructose 6-phosphate from D-ribose 5-phosphate and D-xylulose 5-phosphate (non-oxidative stage)
Step 2 of 3: transaldolase (EC 2.2.1.2). Genes: fsa (FA046_07730, A0A4V5NXE4)
  D-sedoheptulose 7-phosphate + D-glyceraldehyde 3-phosphate = D-erythrose 4-phosphate + beta-D-fructose 6-phosphate [RHEA:17053]

Sub-pathway: D-ribulose 5-phosphate from D-glucose 6-phosphate (oxidative stage)
Step 1 of 3: glucose-6-phosphate dehydrogenase (NADP(+)) (EC 1.1.1.49); glucose-6-phosphate dehydrogenase [NAD(P)(+)] (EC 1.1.1.363). Genes: zwf (FA046_04875, A0A4V5NY59)
  D-glucose 6-phosphate + NADP(+) = 6-phospho-D-glucono-1,5-lactone + NADPH + H(+) [RHEA:15841]
Step 2 of 3: 6-phosphogluconolactonase (EC 3.1.1.31). Genes: pgl (FA046_04870, A0A4U1C542)
  6-phospho-D-glucono-1,5-lactone + H2O = 6-phospho-D-gluconate + H(+) [RHEA:12556]
Step 3 of 3: phosphogluconate dehydrogenase (NADP(+)-dependent, decarboxylating) (EC 1.1.1.44). Genes: gnd (FA046_07000, A0A4U1C1C2)
  6-phospho-D-gluconate + NADP(+) = D-ribulose 5-phosphate + CO2 + NADPH [RHEA:10116]

Pathway: pentose phosphate pathway (carbohydrate degradation) in Pedobacter cryophilus.
